LPS lipid A biosynthesis in Sideroxydans lithotrophicus ES-1

Class: Bacterial outer membrane biogenesis. Proteins placed by automatic annotation (unreviewed entries).

Member: glucosamine-1-phosphate N-acetyltransferase (EC 2.3.1.157); UDP-N-acetylglucosamine diphosphorylase (EC 2.7.7.23). Genes: glmU (Slit_2979, D5CQI3)
  alpha-D-glucosamine 1-phosphate + acetyl-CoA = N-acetyl-alpha-D-glucosamine 1-phosphate + CoA + H(+) [RHEA:13725]
  N-acetyl-alpha-D-glucosamine 1-phosphate + UTP + H(+) = UDP-N-acetyl-alpha-D-glucosamine + diphosphate [RHEA:13509]
Member: UDP-3-O-(3-hydroxymyristoyl)glucosamine N-acyltransferase (EC 2.3.1.191). Genes: lpxD (Slit_1641, D5CSD8)
  a UDP-3-O-[(3R)-3-hydroxyacyl]-alpha-D-glucosamine + a (3R)-hydroxyacyl-[ACP] = a UDP-2-N,3-O-bis[(3R)-3-hydroxyacyl]-alpha-D-glucosamine + holo-[ACP] + H(+) [RHEA:53836]
Member: lipid-A-disaccharide synthase (EC 2.4.1.182). Genes: lpxB (Slit_1638, D5CSD5)
  a lipid X + a UDP-2-N,3-O-bis[(3R)-3-hydroxyacyl]-alpha-D-glucosamine = a lipid A disaccharide + UDP + H(+) [RHEA:67828]
